Organism: Fonticula alba. Proteins placed by automatic annotation (unreviewed entries).

Sub-pathway: (S)-dihydroorotate from bicarbonate
Step 2 of 3: aspartate carbamoyltransferase (EC 2.1.3.2); carbamoyl-phosphate synthase (glutamine-hydrolyzing) (EC 6.3.5.5); carbamoyl-phosphate synthase (ammonia) (EC 6.3.4.16); glutaminase (EC 3.5.1.2). Genes: H696_00179 (A0A058ZF76)
  carbamoyl phosphate + L-aspartate = N-carbamoyl-L-aspartate + phosphate + H(+) [RHEA:20013]
  hydrogencarbonate + L-glutamine + 2 ATP + H2O = carbamoyl phosphate + L-glutamate + 2 ADP + phosphate + 2 H(+) [RHEA:18633]
  hydrogencarbonate + NH4(+) + 2 ATP = carbamoyl phosphate + 2 ADP + phosphate + 2 H(+) [RHEA:18029]
  L-glutamine + H2O = L-glutamate + NH4(+) [RHEA:15889]

Sub-pathway: orotate from (S)-dihydroorotate (quinone route)
Step 1 of 1: dihydroorotate dehydrogenase (quinone) (EC 1.3.5.2). Genes: H696_00921 (A0A058ZIN6)
  (S)-dihydroorotate + a quinone = orotate + a quinol [RHEA:30187]

Sub-pathway: UMP from orotate
Step 2 of 2: orotidine-5'-phosphate decarboxylase (EC 4.1.1.23). Genes: H696_03611 (A0A058Z9F9)
  orotidine 5'-phosphate + H(+) = UMP + CO2 [RHEA:11596]

Not placed at a step:
Other members. Genes: H696_04825 (A0A058Z3Q8), H696_02240 (A0A058ZAC8)

Pathway: UMP biosynthesis via de novo pathway (pyrimidine metabolism) in Fonticula alba.
